Selenocompound metabolism - Chryseolinea soli
KEGG pathway chk00450
Organism: Chryseolinea soli (Prokaryotes > Bacteria > Bacteroidota > Chryseolinea)
Projected from a reference pathway through KEGG orthologs, so not all of it need apply to this organism.
Class: Metabolism > Metabolism of other amino acids

## Reactions
* L-Selenocysteine => L-Alanine + Hydrogen selenide. L-Selenocysteine + Reduced acceptor <=> Hydrogen selenide + L-Alanine + Acceptor (R03599, EC 4.4.1.16). Catalysed by cysteine desulfurase / selenocysteine lyase: D4L85_21930, D4L85_32620.
* Hydrogen selenide => Selenophosphoric acid. ATP + Hydrogen selenide + H2O <=> AMP + Selenophosphoric acid + Orthophosphate (R03595, EC 2.7.9.3). Catalysed by selenide, water dikinase: selD (D4L85_32995).
* Selenate => Adenylyl selenate. ATP + Selenate <=> Diphosphate + Adenylyl selenate (R04929, EC 2.7.7.4). Catalysed by sulfate adenylyltransferase subunit 1: cysN (D4L85_22030); sulfate adenylyltransferase subunit 2: cysD (D4L85_22025).
* Se-Methyl-L-selenocysteine => Methaneselenol. Se-Methyl-L-selenocysteine + H2O <=> Pyruvate + Ammonia + Methaneselenol (R09366, EC 4.4.1.1). Catalysed by cystathionine gamma-lyase: D4L85_14485.
* L-Selenocysteine => L-Selenocystathionine. O-Phosphorylhomoserine + L-Selenocysteine <=> L-Selenocystathionine + Orthophosphate (R04944, EC 2.5.1.48). Catalysed by cystathionine gamma-synthase: D4L85_13610.
* Selenohomocysteine => L-Selenomethionine. Selenohomocysteine + 5-Methyltetrahydropteroyltri-L-glutamate <=> L-Selenomethionine + Tetrahydropteroyltri-L-glutamate (R09365, EC 2.1.1.13, 2.1.1.14). Catalysed by 5-methyltetrahydrofolate--homocysteine methyltransferase: D4L85_20680, D4L85_20685; 5-methyltetrahydropteroyltriglutamate--homocysteine methyltransferase: D4L85_02625.
* L-Selenomethionine => Methaneselenol. L-Selenomethionine + H2O <=> Methaneselenol + Ammonia + 2-Oxobutanoate (R04770, EC 4.4.1.1). Catalysed by cystathionine gamma-lyase: D4L85_14485.
* L-Selenomethionine => Selenomethionyl-tRNA(Met). ATP + L-Selenomethionine + tRNA(Met) <=> AMP + Diphosphate + Selenomethionyl-tRNA(Met) (R04773, EC 6.1.1.10). Catalysed by methionyl-tRNA synthetase: D4L85_29790.
* L-Selenocysteine => L-Selenocystathionine. O-Succinyl-L-homoserine + L-Selenocysteine <=> L-Selenocystathionine + Succinate (R04946, EC 2.5.1.48). Catalysed by cystathionine gamma-synthase: D4L85_13610.
* Selenite => Hydrogen selenide. Hydrogen selenide + 3 NADP+ + 3 H2O <=> Selenite + 3 NADPH + 5 H+ (R03596, EC 1.8.1.9). Catalysed by thioredoxin reductase (NADPH): D4L85_04405, D4L85_07560, trxB (D4L85_25920).
* Methylselenic acid => Methaneselenol. 2 NADPH + 2 H+ + Methylselenic acid <=> 2 NADP+ + 2 H2O + Methaneselenol (R09372, EC 1.8.1.9). Catalysed by thioredoxin reductase (NADPH): D4L85_04405, D4L85_07560, trxB.
